# Chromatin organisation > chromatin structure > DNA wrapping > histone (H4)

Organism: Prasinoderma coloniale
Source: MapMan bin assignment (PLAZA 5.0)

Genes assigned to this bin (3):
- PRCOL_00001259
- PRCOL_00004282
- PRCOL_00004362

Identifier: 12.1.1.4
Parent bin: Chromatin organisation > chromatin structure > DNA wrapping
